Pathway: Alanine, aspartate and glutamate metabolism - Ferrimonas lipolytica
KEGG pathway fes00250
Organism: Ferrimonas lipolytica (Prokaryotes > Bacteria > other Gammaproteobacteria > Ferrimonas)
Projected from a reference pathway through KEGG orthologs, so not all of it need apply to this organism.
Class: Metabolism > Amino acid metabolism

Reactions:
* L-Glutamate <=> Ammonia + 2-Oxoglutarate. L-Glutamate + NAD+ + H2O <=> 2-Oxoglutarate + Ammonia + NADH + H+ (R00243, EC 1.4.1.2). Catalysed by glutamate dehydrogenase: HER31_06615.
* L-Glutamate <=> Ammonia + 2-Oxoglutarate. L-Glutamate + NADP+ + H2O <=> 2-Oxoglutarate + Ammonia + NADPH + H+ (R00248, EC 1.4.1.13). Catalysed by glutamate synthase (NADPH) large chain: gltB (HER31_18705); glutamate synthase (NADPH) small chain: HER31_18700.
* L-Glutamine + 2-Oxoglutarate => L-Glutamate. 2 L-Glutamate + NADP+ <=> L-Glutamine + 2-Oxoglutarate + NADPH + H+ (R00114, EC 1.4.1.13). Catalysed by glutamate synthase (NADPH) large chain: gltB; glutamate synthase (NADPH) small chain: HER31_18700.
* L-Glutamate => L-Glutamine. ATP + L-Glutamate + Ammonia <=> ADP + Orthophosphate + L-Glutamine (R00253, EC 6.3.1.2). Catalysed by glutamine synthetase: glnA (HER31_16250).
* L-Glutamine => Ammonia + L-Glutamate. L-Glutamine + H2O <=> L-Glutamate + Ammonia (R00256, EC 3.5.1.2, 6.3.5.5). Catalysed by glutaminase: glsB (HER31_01645); carbamoyl-phosphate synthase large subunit: carB (HER31_02875); carbamoyl-phosphate synthase small subunit: carA (HER31_02870).
* L-Glutamine => Carbamoyl phosphate. 2 ATP + L-Glutamine + HCO3- + H2O <=> 2 ADP + Orthophosphate + L-Glutamate + Carbamoyl phosphate (R00575, EC 6.3.5.5). Catalysed by carbamoyl-phosphate synthase large subunit: carB; carbamoyl-phosphate synthase small subunit: carA.
* L-Glutamine => D-Glucosamine 6-phosphate. L-Glutamine + D-Fructose 6-phosphate <=> L-Glutamate + D-Glucosamine 6-phosphate (R00768, EC 2.6.1.16). Catalysed by glutamine---fructose-6-phosphate transaminase (isomerizing): glmS (HER31_15835).
* L-Glutamine => 5-Phosphoribosylamine. 5-Phosphoribosylamine + Diphosphate + L-Glutamate <=> L-Glutamine + 5-Phospho-alpha-D-ribose 1-diphosphate + H2O (R01072, EC 2.4.2.14). Catalysed by amidophosphoribosyltransferase: purF (HER31_09980).
* (S)-1-Pyrroline-5-carboxylate <=> L-Glutamate. (S)-1-Pyrroline-5-carboxylate + NAD+ + 2 H2O <=> L-Glutamate + NADH + H+ (R00707, EC 1.2.1.88). Catalysed by RHH-type transcriptional regulator, proline utilization regulon repressor / proline dehydrogenase / delta 1-pyrroline-5-carboxylate dehydrogenase: putA (HER31_13090).
* (S)-1-Pyrroline-5-carboxylate <=> L-Glutamate. (S)-1-Pyrroline-5-carboxylate + NADP+ + 2 H2O <=> L-Glutamate + NADPH + H+ (R00708, EC 1.2.1.88). Catalysed by RHH-type transcriptional regulator, proline utilization regulon repressor / proline dehydrogenase / delta 1-pyrroline-5-carboxylate dehydrogenase: putA.
* L-Alanine <=> Pyruvate. L-Alanine + 2-Oxoglutarate <=> Pyruvate + L-Glutamate (R00258, EC 2.6.1.2). Catalysed by alanine-synthesizing transaminase: HER31_04140.
* Pyruvate => L-Alanine. L-Alanine + NAD+ + H2O <=> Pyruvate + Ammonia + NADH + H+ (R00396, EC 1.4.1.1). Catalysed by alanine dehydrogenase: ald (HER31_07085).
* L-Alanine => Pyruvate. L-Alanine + Glyoxylate <=> Pyruvate + Glycine (R00369, EC 2.6.1.44). Catalysed by alanine-glyoxylate transaminase / serine-glyoxylate transaminase / serine-pyruvate transaminase: HER31_14750.
* L-Aspartate <=> Oxaloacetate. L-Aspartate + 2-Oxoglutarate <=> Oxaloacetate + L-Glutamate (R00355, EC 2.6.1.1). Catalysed by aspartate aminotransferase: HER31_06790.
* L-Aspartate => Oxaloacetate. L-Aspartate + H2O + Oxygen <=> Oxaloacetate + Ammonia + Hydrogen peroxide (R00357, EC 1.4.3.16). Catalysed by L-aspartate oxidase: nadB (HER31_11770).
* L-Aspartate => L-Asparagine. ATP + L-Aspartate + Ammonia <=> AMP + Diphosphate + L-Asparagine (R00483, EC 6.3.1.1). Catalysed by aspartate--ammonia ligase: HER31_00125.
* L-Asparagine => L-Aspartate. L-Asparagine + H2O <=> L-Aspartate + Ammonia (R00485, EC 3.5.1.1). Catalysed by L-asparaginase: ansA (HER31_06930); L-asparaginase / beta-aspartyl-peptidase: HER31_03805.
* N-Acetyl-L-aspartate => L-Aspartate. N-Acetyl-L-aspartate + H2O <=> Acetate + L-Aspartate (R00488, EC 3.5.1.15). Catalysed by aspartoacylase: HER31_08370.
* L-Aspartate <=> L-Asparagine. ATP + L-Aspartate + L-Glutamine + H2O <=> AMP + Diphosphate + L-Asparagine + L-Glutamate (R00578, EC 6.3.5.4). Catalysed by asparagine synthase (glutamine-hydrolysing): asnB (HER31_08660).
* L-Aspartate => N6-(1,2-Dicarboxyethyl)-AMP. GTP + IMP + L-Aspartate <=> GDP + Orthophosphate + N6-(1,2-Dicarboxyethyl)-AMP (R01135, EC 6.3.4.4). Catalysed by adenylosuccinate synthase: HER31_18175.
* N6-(1,2-Dicarboxyethyl)-AMP => Fumarate. N6-(1,2-Dicarboxyethyl)-AMP <=> Fumarate + AMP (R01083, EC 4.3.2.2). Catalysed by adenylosuccinate lyase: purB (HER31_07185).
* L-Aspartate => N-Carbamoyl-L-aspartate. Carbamoyl phosphate + L-Aspartate <=> Orthophosphate + N-Carbamoyl-L-aspartate (R01397, EC 2.1.3.2). Catalysed by aspartate carbamoyltransferase catalytic subunit: pyrB (HER31_08715); aspartate carbamoyltransferase regulatory subunit: HER31_08720.
* L-Aspartate => N-(L-Arginino)succinate. ATP + L-Citrulline + L-Aspartate <=> AMP + Diphosphate + N-(L-Arginino)succinate (R01954, EC 6.3.4.5). Catalysed by argininosuccinate synthase: HER31_17330.
* N-(L-Arginino)succinate => Fumarate. N-(L-Arginino)succinate <=> Fumarate + L-Arginine (R01086, EC 4.3.2.1). Catalysed by argininosuccinate lyase / amino-acid N-acetyltransferase: argH (HER31_17335).
